Viral life cycle - HIV-1 - Streptomyces solicamelliae
KEGG pathway ssoc03250
Organism: Streptomyces solicamelliae (Prokaryotes > Bacteria > Actinomycetota > Streptomyces)
Projected from a reference pathway through KEGG orthologs, so not all of it need apply to this organism.
Class: Genetic Information Processing > Information processing in viruses

## Genes
* ABZO31_16790: peptidylprolyl isomerase [K03767; EC 5.2.1.8]
